vibriobactin biosynthesis

Organism: Escherichia coli Nissle 1917
Source: ECOL316435-WGSCyc 22.0 (computationally predicted pathway/genome database)

Identifier: PWY-6374
Pathway class: Siderophore Biosynthesis
Sub-pathways: 2,3-dihydroxybenzoate biosynthesis
Linked pathways: chorismate -> chorismate biosynthesis I
Evidence: computational

Steps:
[2,3-dihydroxybenzoate biosynthesis]
1. chorismate => isochorismate (EC 5.4.4.2; ISOCHORSYN-RXN)
   enzyme: Menaquinone-specific isochorismate synthase, encoded by GNBM-265
   enzyme: isochorismate synthase, encoded by GNBM-1680
2. H2O + isochorismate => pyruvate + 2,3-dihydroxy-2,3-dihydrobenzoate (EC 3.3.2.1; ISOCHORMAT-RXN)
   enzyme: Isochorismatase, encoded by GNBM-3633, GNBM-1682
   enzyme: Nicotinamidase/isochorismatase family protein, encoded by GNBM-907
3. 2,3-dihydroxy-2,3-dihydrobenzoate + NAD+ => 2,3-dihydroxybenzoate + NADH + H+ (EC 1.3.1.28; DHBDEHYD-RXN)
   enzyme: 2,3-dihydro-2,3-dihydroxybenzoate dehydrogenase, encoded by GNBM-1683
4. H+ + 2,3-dihydroxybenzoate + ATP => 2,3-dihydroxybenzoyl-AMP + diphosphate (EC 2.7.7.58; DHBAMPLIG-RXN)
   enzyme: 2,3-dihydroxybenzoate-AMP ligase, encoded by GNBM-1681
5. 2,3-dihydroxybenzoyl-AMP + an apo-[VibB aryl-carrier protein] => a 2,3-dihydroxybenzoyl-[VibB] + AMP (RXN-10991)
   no enzyme is linked to this step in the database
6. a 2,3-dihydroxybenzoyl-[VibB] + L-threonine + a VibF non-ribosomal peptide synthetase => a dihydroxyphenyl-5-methyloxazoline-[VibF] + an apo-[VibB aryl-carrier protein] + 2 H2O (EC 6.3.2; RXN-10989)
   no enzyme is linked to this step in the database
7. a 2,3-dihydroxybenzoyl-[VibB] + norspermidine => norspermidine-2,3-dihydroxybenzoate + H2O + an apo-[VibB aryl-carrier protein] (RXN-10990)
   no enzyme is linked to this step in the database
   follows step 5
8. norspermidine-2,3-dihydroxybenzoate + a dihydroxyphenyl-5-methyloxazoline-[VibF] => dihydroxyphenyl-5-methyloxazoline-norspermidine-2,3-dihydroxybenzoate + a VibF non-ribosomal peptide synthetase (RXN-10992)
   no enzyme is linked to this step in the database
   follows step 6
9. dihydroxyphenyl-5-methyloxazoline-norspermidine-2,3-dihydroxybenzoate + a dihydroxyphenyl-5-methyloxazoline-[VibF] => vibriobactin + a VibF non-ribosomal peptide synthetase (RXN-10993)
   no enzyme is linked to this step in the database

Genes (7): GNBM-265, GNBM-1680, GNBM-3633, GNBM-1682, GNBM-907, GNBM-1683, GNBM-1681
